Organism: Hydrogenophaga PBC, genome GCF_000263795.2 (Betaproteobacteria); 11 of 12 orthologous groups of one pathway present.

- MetL1, Aspartate kinase (COG0527; EC 2.7.2.4): Q5W_RS07390 (WP_069902792.1, 426 aa)
- Asd, Aspartate-semialdehyde dehydrogenase (COG0136; EC 1.2.1.11): Q5W_RS14860 (WP_009518818.1, 376 aa)
- DapA, 4-hydroxy-tetrahydrodipicolinate synthase (COG0329; EC 4.3.3.7): Q5W_RS05260 (WP_009517227.1, 295 aa), Q5W_RS22800 (WP_009519512.1, 354 aa)
- DapB, 4-hydroxy-tetrahydrodipicolinate reductase (COG0289; EC 1.17.1.8): Q5W_RS24225 (WP_009516271.1, 273 aa)
- DapD, Tetrahydrodipicolinate N-succinyltransferase (COG2171; EC 2.3.1.117): Q5W_RS10930 (WP_009515844.1, 277 aa)
- AbgB, N-acetyldiaminopimelate deacetylase (COG1473; EC 3.5.1.47): Q5W_RS02050 (WP_069902712.1, 429 aa), Q5W_RS13060 (WP_009515199.1, 392 aa), Q5W_RS17165 (WP_009517094.1, 406 aa)
- DapF, Diaminopimelate epimerase (COG0253; EC 5.1.1.7): Q5W_RS16685 (WP_009519065.1, 292 aa)
- LysA, Diaminopimelate decarboxylase (COG0019; EC 4.1.1.20): Q5W_RS02150 (WP_009516448.1, 421 aa)
- ARO8, 2-aminoadipate aminotransferase (COG1167; EC 2.6.1.39): Q5W_RS13400 (WP_035621842.1, 396 aa), Q5W_RS13845 (WP_236953859.1, 459 aa), Q5W_RS18100 (WP_009518146.1, 467 aa), Q5W_RS20415 (WP_009515378.1, 466 aa), Q5W_RS20430 (WP_009515383.1, 397 aa), Q5W_RS22350 (WP_009515152.1, 495 aa)
- LysX, LysW-2-aminoadipate ligase (COG0189; EC 6.3.2.43): Q5W_RS24575 (WP_009517498.1, 316 aa)
- Lys2b, 2-aminoadipate reductase (COG3320; EC 1.2.1.31): Q5W_RS17120 (WP_009519702.1, 661 aa)
Not found in this genome: Saccharopine reductase (COG1748)

Pathway or system: Lysine biosynthesis.
